Membrane Lipid Metabolism in Lactobacillus apinorum Fhon13
Subsystem of EMBL GEMs Lactobacillus apinorum Fhon13, a genome-scale metabolic model of Lactobacillus apinorum Fhon13. It holds 32 reactions and 9 genes.
The model file names no subsystems; reactions are grouped by the subsystem or pathway that their identifiers have in BiGG, VMH, KEGG or MetaCyc, so a group may be only a fragment of its pathway.

1. Acetyl-CoA C-acyltransferase (decanoyl-CoA) (r), EC 2.3.1.9
   3-Oxododecanoyl-CoA + CoA → Acetyl-CoA + Decanoyl-CoA (n-C10:0CoA)  (cytosol)
   Genes: WP_053949472.1

2. Acetyl-CoA C-acetyltransferase, EC 2.3.1.9
   2 Acetyl-CoA ⇌ Acetoacetyl-CoA + CoA  (cytosol)
   Genes: WP_053949472.1

3. Acetyl-CoA C-acyltransferase (butanoyl-CoA) (r), EC 2.3.1.9
   Acetyl-CoA + Butanoyl-CoA ⇌ 3-Oxohexanoyl-CoA + CoA  (cytosol)
   Genes: WP_053949472.1

4. 3-hydroxyacyl-CoA dehydrogenase (3-oxohexanoyl-CoA), EC 1.1.1.35
   3-Oxohexanoyl-CoA + H+ + NADH ⇌ (S)-3-Hydroxyhexanoyl-CoA + NAD+  (cytosol)

5. 3-hydroxyacyl-CoA dehydratase (3-hydroxyhexanoyl-CoA), EC 4.2.1.74
   (S)-3-Hydroxyhexanoyl-CoA ⇌ H2O + Trans-Hex-2-enoyl-CoA  (cytosol)

6. Acyl-CoA dehydrogenase (hexanoyl-CoA), EC 1.3.99.3
   FAD + Hexanoyl-CoA (n-C6:0CoA) ⇌ FADH2 + Trans-Hex-2-enoyl-CoA  (cytosol)

7. Acetyl-CoA C-acyltransferase (hexanoyl-CoA) (r), EC 2.3.1.9
   Acetyl-CoA + Hexanoyl-CoA (n-C6:0CoA) ⇌ 3-Oxooctanoyl-CoA + CoA  (cytosol)
   Genes: WP_053949472.1

8. 3-hydroxyacyl-CoA dehydrogenase (3-oxooctanoyl-CoA), EC 1.1.1.35
   3-Oxooctanoyl-CoA + H+ + NADH ⇌ (S)-3-Hydroxyoctanoyl-CoA + NAD+  (cytosol)

9. 3-hydroxyacyl-CoA dehydratase (3-hydroxyoctanoyl-CoA), EC 4.2.1.74
   (S)-3-Hydroxyoctanoyl-CoA ⇌ H2O + Trans-Oct-2-enoyl-CoA  (cytosol)

10. Acyl-CoA dehydrogenase (octanoyl-CoA), EC 1.3.99.3
   FAD + Octanoyl-CoA (n-C8:0CoA) ⇌ FADH2 + Trans-Oct-2-enoyl-CoA  (cytosol)

11. Acetyl-CoA C-acyltransferase (octanoyl-CoA) (r), EC 2.3.1.9
   Acetyl-CoA + Octanoyl-CoA (n-C8:0CoA) ⇌ 3-Oxodecanoyl-CoA + CoA  (cytosol)
   Genes: WP_053949472.1

12. 3-hydroxyacyl-CoA dehydrogenase (3-oxodecanoyl-CoA), EC 1.1.1.35
   3-Oxodecanoyl-CoA + H+ + NADH ⇌ (S)-3-Hydroxydecanoyl-CoA + NAD+  (cytosol)

13. 3-hydroxyacyl-CoA dehydratase (3-hydroxydecanoyl-CoA), EC 4.2.1.74
   (S)-3-Hydroxydecanoyl-CoA ⇌ Trans-Dec-2-enoyl-CoA + H2O  (cytosol)

14. Acyl-CoA dehydrogenase (decanoyl-CoA), EC 1.3.99.3
   Decanoyl-CoA (n-C10:0CoA) + FAD ⇌ Trans-Dec-2-enoyl-CoA + FADH2  (cytosol)

15. Acetyl-CoA C-acyltransferase (dodecanoyl-CoA) (r), EC 2.3.1.9
   Acetyl-CoA + Dodecanoyl-CoA (n-C12:0CoA) ⇌ 3-Oxotetradecanoyl-CoA + CoA  (cytosol)
   Genes: WP_053949472.1

16. 3-hydroxyacyl-CoA dehydrogenase (3-oxotetradecanoyl-CoA), EC 1.1.1.35
   3-Oxotetradecanoyl-CoA + H+ + NADH ⇌ (S)-3-Hydroxytetradecanoyl-CoA + NAD+  (cytosol)

17. 3-hydroxyacyl-CoA dehydratase (3-hydroxytetradecanoyl-CoA), EC 4.2.1.74
   (S)-3-Hydroxytetradecanoyl-CoA ⇌ H2O + Trans-Tetradec-2-enoyl-CoA  (cytosol)

18. 3-cis-2-trans-enoyl-CoA isomerase, EC 5.3.3.8
   Tetradecenoyl-CoA (n-C14:1CoA) ⇌ Trans-Tetradec-2-enoyl-CoA  (cytosol)

19. Acetyl-CoA C-acyltransferase (tetradecanoyl-CoA) (r), EC 2.3.1.9
   Acetyl-CoA + Tetradecanoyl-CoA (n-C14:0CoA) ⇌ 3-Oxohexadecanoyl-CoA + CoA  (cytosol)
   Genes: WP_053949472.1

20. Acetyl-CoA acyltransferase (hexadecanoyl-CoA), (r)
   3-Oxooctadecanoyl-CoA + CoA ⇌ Acetyl-CoA + Palmitoyl-CoA (n-C16:0CoA)  (cytosol)
   Genes: WP_053949472.1

21. Acetyl-CoA carboxylase, EC 6.4.1.2
   Acetyl-CoA + ATP + Bicarbonate → ADP + H+ + Malonyl-CoA + Phosphate  (cytosol)
   Genes: WP_053950460.1 and WP_053950461.1 and WP_053950462.1 and WP_053950675.1

22. Malonyl-CoA-ACP transacylase, EC 2.3.1.86
   Acyl carrier protein + Malonyl-CoA ⇌ CoA + Malonyl-[acyl-carrier protein]  (cytosol)
   Genes: WP_053950464.1 or (WP_053950026.1 and WP_053950464.1)

23. Beta-ketoacyl-ACP synthase, EC 2.3.1.86
   Acetyl-ACP + H+ + Malonyl-[acyl-carrier protein] → Acyl carrier protein + Acetoacetyl-ACP + CO2  (cytosol)
   Genes: WP_053950456.1 or WP_053950466.1

24. Acetyl-CoA ACP transacylase, EC 2.3.1.86
   Acyl carrier protein + Acetyl-CoA ⇌ Acetyl-ACP + CoA  (cytosol)
   Genes: WP_053950456.1 or WP_053950466.1 or (WP_053950026.1 and WP_053950466.1)

25. Beta-ketoacyl-ACP synthase (2), EC 2.3.1.180
   Acetyl-CoA + H+ + Malonyl-[acyl-carrier protein] → Acetoacetyl-ACP + CO2 + CoA  (cytosol)
   Genes: WP_053950456.1 or WP_053950466.1

26. Malonyl-ACP decarboxylase, EC 4.1.1.87
   H+ + Malonyl-[acyl-carrier protein] → Acetyl-ACP + CO2  (cytosol)
   Genes: WP_053950456.1 or WP_053950466.1

27. Acyl-CoA dehydrogenase (dodecanoyl-CoA), EC 1.3.99.3
   Dodecanoyl-CoA (n-C12:0CoA) + FAD → Trans-Dodec-2-enoyl-CoA + FADH2  (cytosol)

28. 3-hydroxyacyl-CoA dehydratase (3-hydroxydodecanoyl-CoA), EC 4.2.1.74
   (S)-3-Hydroxydodecanoyl-CoA ⇌ Trans-Dodec-2-enoyl-CoA + H2O  (cytosol)

29. 3-cis-2-trans-enoyl-CoA isomerase, EC 5.3.3.8
   Octadecenoyl-CoA (n-C18:1CoA) ⇌ Trans-Octadec-2-enoyl-CoA  (cytosol)

30. 3-hydroxyacyl-CoA dehydratase (3-hydroxyoctadecanoyl-CoA), EC 4.2.1.134
   (S)-3-Hydroxyoctadecanoyl-CoA ⇌ H2O + Trans-Octadec-2-enoyl-CoA  (cytosol)

31. 3-hydroxyacyl-CoA dehydrogenase (3-oxododecanoyl-CoA), EC 1.1.1.35
   3-Oxododecanoyl-CoA + H+ + NADH ⇌ (S)-3-Hydroxydodecanoyl-CoA + NAD+  (cytosol)

32. 3-hydroxyacyl-CoA dehydrogenase (3-oxooctadecanoyl-CoA), peroxisomal, EC 1.1.1.35
   3-Oxooctadecanoyl-CoA + H+ + NADH ⇌ (S)-3-Hydroxyoctadecanoyl-CoA + NAD+  (cytosol)